Aquaporin-mediated transport

Organism: Canis familiaris
Source: Reactome R-CFA-445717; GO: water transport (GO:0006833)

Inferred computationally, by protein orthology, from the curated human pathway; names of forms and residue numbers follow that pathway's proteins.

Evidence (PubMed): 16650285, 19448080, 15924268, 15901243, 17961083, 20224213, 11773613, 15809071, 16107722, 15340377, 17222168, 19096770

Parent pathway: Transport of small molecules
Sub-pathways:
- Transport of glycerol from adipocytes to the liver by Aquaporins
- Vasopressin regulates renal water homeostasis via Aquaporins
- Passive transport by Aquaporins

Participating genes (sub-pathways included) (33): A0A8I3RYN2, AQP1, AQP10, AQP11, AQP12, AQP2, AQP3, AQP4, AQP6, AQP7, AQP8, AQP9, AVP, AVPR2, GNAS, GNB1, GNB2, GNB3, GNB4, GNB5, GNG11, GNG13, GNG2, GNG3, GNG4, GNG8, GNGT1, GNGT2, LOC119877015, MIP, MYO5B, RAB11A, RAB11FIP2